Glycosphingolipid biosynthesis - ganglio series - Heterocephalus glaber (naked mole-rat)
KEGG pathway hgl00604
Organism: Heterocephalus glaber (naked mole-rat) (Eukaryotes > Animals > Mammals > Rodents)
Genes are placed on KEGG's reference pathway by orthology. The organism may not use every step.
Class: Metabolism > Glycan biosynthesis and metabolism

[Glycosphingolipid biosynthesis, ganglio series, LacCer => GT3 (module M00069, complete in this genome)]
1) Lactosylceramide => GM3. CMP-N-acetylneuraminate + Lactosylceramide <=> CMP + GM3 (R05937, EC 2.4.3.9). Catalysed by lactosylceramide alpha-2,3-sialyltransferase (sialyltransferase 9): St3gal5 (101699085).
2) GM3 => GD3. CMP-N-acetylneuraminate + GM3 <=> CMP + GD3 (R05940, EC 2.4.3.8). Catalysed by alpha-N-acetylneuraminate alpha-2,8-sialyltransferase (sialyltransferase 8A): St8sia1 (101696963).
3) GD3 => GT3. CMP-N-acetylneuraminate + GD3 <=> CMP + GT3 (R05947, EC 2.4.3.8). Catalysed by alpha-N-acetyl-neuraminate alpha-2,8-sialyltransferase (sialyltransferase 8E): St8sia5 (101708460); alpha-N-acetylneuraminate alpha-2,8-sialyltransferase (sialyltransferase 8A): St8sia1.

[Further reactions]
* Lactosylceramide => GA2. UDP-N-acetyl-D-galactosamine + Lactosylceramide <=> UDP + GA2 (R05938, EC 2.4.1.92). Catalysed by (N-Acetylneuraminyl)-galactosylglucosylceramide N-acetylgalactosaminyltransferase: B4galnt1 (101705101).
* GA2 => Asialo-GM1. UDP-D-galactose + GA2 <=> UDP + Asialo-GM1 (R05956, EC 2.4.1.62). Catalysed by ganglioside galactosyltransferase: B3galt4 (101722054).
* Asialo-GM1 => GM1b. CMP-N-acetylneuraminate + Asialo-GM1 <=> CMP + GM1b (R05957, EC 2.4.3.2). Catalysed by beta-galactoside alpha-2,3-sialyltransferase (sialyltransferase 4A): St3gal1 (101720225); beta-galactoside alpha-2,3-sialyltransferase (sialyltransferase 4B): St3gal2 (101721682).
* GM1b => GD1c. CMP-N-acetylneuraminate + GM1b <=> CMP + GD1c (R05958). Catalysed by alpha-N-acetyl-neuraminate alpha-2,8-sialyltransferase (sialyltransferase 8E): St8sia5.
* GM1b => GD1a. CMP-N-acetylneuraminate + GM1b <=> CMP + GD1a (R05959, EC 2.4.3.7). Catalysed by N-acetylgalactosaminide alpha-2,6-sialyltransferase (sialyltransferase 7C): St6galnac3 (101708035); N-acetylgalactosaminide alpha-2,6-sialyltransferase (sialyltransferase 7D): St6galnac4 (101717187); N-acetylgalactosaminide alpha-2,6-sialyltransferase (sialyltransferase 7E): St6galnac5 (101707663); N-acetylgalactosaminide alpha-2,6-sialyltransferase (sialyltransferase 7F): St6galnac6 (101717761).
* GM3 => GM2. UDP-N-acetyl-D-galactosamine + GM3 <=> UDP + GM2 (R05939, EC 2.4.1.92). Catalysed by (N-Acetylneuraminyl)-galactosylglucosylceramide N-acetylgalactosaminyltransferase: B4galnt1.
* GM2 => GM1. UDP-D-galactose + GM2 <=> UDP + GM1 (R05941, EC 2.4.1.62). Catalysed by ganglioside galactosyltransferase: B3galt4.
* GM1 => GD1a. CMP-N-acetylneuraminate + GM1 <=> CMP + GD1a (R05942, EC 2.4.3.2). Catalysed by beta-galactoside alpha-2,3-sialyltransferase (sialyltransferase 4A): St3gal1; beta-galactoside alpha-2,3-sialyltransferase (sialyltransferase 4B): St3gal2.
* GD1a => GT1a. CMP-N-acetylneuraminate + GD1a <=> CMP + GT1a (R05943, EC 2.4.3.-). Catalysed by alpha-N-acetyl-neuraminate alpha-2,8-sialyltransferase (sialyltransferase 8E): St8sia5.
* GD1a => GT1aalpha. CMP-N-acetylneuraminate + GD1a <=> CMP + GT1aalpha (R05945). Catalysed by N-acetylgalactosaminide alpha-2,6-sialyltransferase (sialyltransferase 7F): St6galnac6.
* GM1 => GM2. GM1 + H2O <=> GM2 + D-Galactose (R06010, EC 3.2.1.23). Catalysed by beta-galactosidase: Glb1 (101712908).
* GM2 => GM3. GM2 + H2O <=> GM3 + N-Acetyl-D-galactosamine (R06004, EC 3.2.1.52). Catalysed by hexosaminidase: Hexb (101713145), Hexa (101718368).
* GD3 => GD2. UDP-N-acetyl-D-galactosamine + GD3 <=> UDP + GD2 (R05946, EC 2.4.1.92). Catalysed by (N-Acetylneuraminyl)-galactosylglucosylceramide N-acetylgalactosaminyltransferase: B4galnt1.
* GD2 => GD1b. UDP-D-galactose + GD2 <=> UDP + GD1b (R05948, EC 2.4.1.62). Catalysed by ganglioside galactosyltransferase: B3galt4.
* GD1b => GT1b. CMP-N-acetylneuraminate + GD1b <=> CMP + GT1b (R05949, EC 2.4.3.2). Catalysed by beta-galactoside alpha-2,3-sialyltransferase (sialyltransferase 4A): St3gal1; beta-galactoside alpha-2,3-sialyltransferase (sialyltransferase 4B): St3gal2.
* GT1b => GQ1b. CMP-N-acetylneuraminate + GT1b <=> CMP + GQ1b (R05950, EC 2.4.99.-). Catalysed by alpha-N-acetyl-neuraminate alpha-2,8-sialyltransferase (sialyltransferase 8E): St8sia5.
* GT1b => GQ1balpha. CMP-N-acetylneuraminate + GT1b <=> CMP + GQ1balpha (R05951). Catalysed by N-acetylgalactosaminide alpha-2,6-sialyltransferase (sialyltransferase 7F): St6galnac6.
* GT3 => GT2. UDP-N-acetyl-D-galactosamine + GT3 <=> UDP + GT2 (R05952, EC 2.4.1.92). Catalysed by (N-Acetylneuraminyl)-galactosylglucosylceramide N-acetylgalactosaminyltransferase: B4galnt1.
* GT2 => GT1c. UDP-D-galactose + GT2 <=> UDP + GT1c (R05953, EC 2.4.1.62). Catalysed by ganglioside galactosyltransferase: B3galt4.

[Other genes on the map]
* Slc33a1 (101719162): solute carrier family 33 member 1 [K03372; EC 2.3.1.-]

[Compounds on the reference map, across all species]
Lactosylceramide; GM3; GM2; GM1; GD1a; GT1a; GD3; GD2; GD1b; GT1b; GQ1b; GT3; GT2; GT1c; GQ1c; GP1c; GA2; Asialo-GM1; GM1b; GD1c; GD1a; GT1aalpha; GQ1balpha; GM2alpha; GM1alpha; GD1beta; Fucosyl-GM1; N-Acetylgalactosaminyl GM1b; N-Acetylgalactosaminyl GD1a; 9-O-Acetylated GD3; 9-O-Acetylated GT3

[Modules complete in this genome]
* Glycosphingolipid biosynthesis, ganglio series, LacCer => GT3 (M00069)

[Related pathways]
* Sphingolipid metabolism
